Organism: Pisum sativum
Source: MapMan bin assignment (PLAZA 5.0)

Genes assigned to this bin (2):
- Psat0ss4454g0080
- Psat5g049080

MapMan bin: Cell wall organisation > hemicellulose > xylan > modification and degradation > endo-beta-1,4-xylanase
Identifier: 21.2.2.2.4
Parent bin: Cell wall organisation > hemicellulose > xylan > modification and degradation
